Pyruvate fermentation in Cytobacillus firmus

Class: Fermentation. Proteins placed by automatic annotation (unreviewed entries).

Sub-pathway: formate from pyruvate
Step 1 of 1: formate C-acetyltransferase (EC 2.3.1.54). Genes: DFO70_101198 (A0A366K501)
  formate + acetyl-CoA = pyruvate + CoA [RHEA:11844]
